Organism: Schrenkiella parvula
Source: MapMan bin assignment (PLAZA 5.0)

Genes assigned to this bin (1):
- Sp7g32040

MapMan bin: Cell wall organisation > hemicellulose > xyloglucan > modification and degradation > 1,2-alpha-fucosidase
Identifier: 21.2.1.2.3
Parent bin: Cell wall organisation > hemicellulose > xyloglucan > modification and degradation
